L-serine biosynthesis in Coccomyxa subellipsoidea C-169

Class: Amino-acid biosynthesis. Proteins placed by automatic annotation (unreviewed entries).

Sub-pathway: L-serine from 3-phospho-D-glycerate
Step 1 of 3: phosphoglycerate dehydrogenase (EC 1.1.1.95). Genes: COCSUDRAFT_52981 (I0Z1J3)
  (2R)-3-phosphoglycerate + NAD(+) = 3-phosphooxypyruvate + NADH + H(+) [RHEA:12641]
Step 1 of 3: phosphoglycerate dehydrogenase (EC 1.1.1.95); 2-oxoglutarate reductase (EC 1.1.1.399). Genes: COCSUDRAFT_53558 (I0YY00)
  (2R)-3-phosphoglycerate + NAD(+) = 3-phosphooxypyruvate + NADH + H(+) [RHEA:12641]
  (R)-2-hydroxyglutarate + NAD(+) = 2-oxoglutarate + NADH + H(+) [RHEA:49612]
Step 2 of 3: phosphoserine transaminase (EC 2.6.1.52). Genes: COCSUDRAFT_66577 (I0YVD3)
  O-phospho-L-serine + 2-oxoglutarate = 3-phosphooxypyruvate + L-glutamate [RHEA:14329]
  4-(phosphooxy)-L-threonine + 2-oxoglutarate = (R)-3-hydroxy-2-oxo-4-phosphooxybutanoate + L-glutamate [RHEA:16573]
